NAD Metabolism in Pseudomonas formosensis JCM 18415
Subsystem of EMBL GEMs Pseudomonas formosensis JCM 18415, a genome-scale metabolic model of Pseudomonas formosensis JCM 18415. It holds 4 reactions and 2 genes.
The model file names no subsystems; reactions are grouped by the subsystem or pathway that their identifiers have in BiGG, VMH, KEGG or MetaCyc, so a group may be only a fragment of its pathway.

1. Nicotinate-mononucleotide adenylyltransferase (NADS2), EC 6.3.5.1
   ATP + Deamino-NAD+ + L-Glutamine + H2O => AMP + L-Glutamate + H+ + Nicotinamide adenine dinucleotide + Diphosphate  (cytosol)
   Genes: WP_090538386.1

2. Nicotinamide ribonucleotide phosphohydrolase (NMNHYD), EC 3.1.3.5
   H2O + NMN => Phosphate + N Ribosylnicotinamide C11H15N2O5  (cytosol)
   Genes: WP_090536039.1

3. Nucleotide phosphatase (NP1), EC 2.4.2.1
   H+ + Nicotinate + Alpha-D-Ribose 1-phosphate => Phosphate + Nicotinate D-ribonucleoside  (cytosol)

4. Nicotinate D-ribonucleotide synthase (ATP) (NICRNS), EC 2.7.1.173
   ATP + Nicotinate D-ribonucleoside => ADP + H+ + Nicotinate D-ribonucleotide  (cytosol)
   Genes: WP_090536039.1

Genes: WP_090538386.1, WP_090536039.1